L-tyrosine biosynthesis in Niallia endozanthoxylica

Class: Amino-acid biosynthesis. Proteins placed by automatic annotation (unreviewed entries).

Sub-pathway: (4-hydroxyphenyl)pyruvate from prephenate (NAD(+) route)
Step 1 of 1: prephenate dehydrogenase (EC 1.3.1.12). Genes: F4V44_09605 (A0A5J5HU97)
  prephenate + NAD(+) = 3-(4-hydroxyphenyl)pyruvate + CO2 + NADH [RHEA:13869]
